Tetrahydrofolate interconversion in Candidatus Galacturonatibacter soehngenii

Class: One-carbon metabolism. Proteins placed by automatic annotation (unreviewed entries).

Member: glycine hydroxymethyltransferase (EC 2.1.2.1). Genes: glyA (F7O84_01545, A0A7V7QNF8)
  (6R)-5,10-methylene-5,6,7,8-tetrahydrofolate + glycine + H2O = (6S)-5,6,7,8-tetrahydrofolate + L-serine [RHEA:15481]
Member: formate--tetrahydrofolate ligase (EC 6.3.4.3). Genes: fhs (F7O84_05385, A0A7V7QMF8)
  (6S)-5,6,7,8-tetrahydrofolate + formate + ATP = (6R)-10-formyltetrahydrofolate + ADP + phosphate [RHEA:20221]
Member: methylenetetrahydrofolate dehydrogenase (NADP(+)) (EC 1.5.1.5); methenyltetrahydrofolate cyclohydrolase (EC 3.5.4.9). Genes: folD (F7O84_05380, A0A7V7QN55)
  (6R)-5,10-methylene-5,6,7,8-tetrahydrofolate + NADP(+) = (6R)-5,10-methenyltetrahydrofolate + NADPH [RHEA:22812]
  (6R)-5,10-methenyltetrahydrofolate + H2O = (6R)-10-formyltetrahydrofolate + H(+) [RHEA:23700]
Other members. Genes: F7O84_08335 (A0A7V7QJ41)
